DNA replication in Nocardia aurantiaca

Class: Genetic information processing. Proteins placed by automatic annotation (unreviewed entries).

Member: ribonucleoside-diphosphate reductase (EC 1.17.4.1). Genes: nrdF (GLP40_10125, A0A6I3KUQ9), nrdE (GLP40_10165, A0A6I3KZX7), GLP40_16260 (A0A6I3L358)
  a 2'-deoxyribonucleoside 5'-diphosphate + [thioredoxin]-disulfide + H2O = a ribonucleoside 5'-diphosphate + [thioredoxin]-dithiol [RHEA:23252]
